A KEGG organism pathway
Organism: Pelobacter propionicus (Prokaryotes > Bacteria > Thermodesulfobacteriota > Pelobacter)
Derived from the reference map by orthology, which does not show that the pathway is active here.

Reaction sequence 1
1) D-Glucose 1-phosphate => dTDP-glucose. dTTP + D-Glucose 1-phosphate <=> Diphosphate + dTDP-glucose (R02328, EC 2.7.7.24). Catalysed by glucose-1-phosphate thymidylyltransferase: Ppro_2548.
2) dTDP-glucose => dTDP-4-oxo-6-deoxy-D-glucose. dTDP-glucose <=> dTDP-4-oxo-6-deoxy-D-glucose + H2O (R06513, EC 4.2.1.46). Catalysed by dTDP-glucose 4,6-dehydratase: Ppro_2098.
3) dTDP-4-oxo-6-deoxy-D-glucose <=> dTDP-4-dehydro-beta-L-rhamnose (R06514, EC 5.1.3.13). Catalysed by dTDP-4-dehydrorhamnose 3,5-epimerase: Ppro_2118, Ppro_3347.
4) dTDP-4-dehydro-beta-L-rhamnose => dTDP-L-rhamnose. dTDP-L-rhamnose + NADP+ <=> dTDP-4-dehydro-beta-L-rhamnose + NADPH + H+ (R02777, EC 1.1.1.133). Catalysed by dTDP-4-dehydrorhamnose reductase: Ppro_2097.

Further reactions
D-Glucose 1-phosphate <=> D-Glucose 6-phosphate (R08639, EC 5.4.2.2). Catalysed by phosphoglucomutase: Ppro_2017.
1D-myo-Inositol 3-phosphate => myo-Inositol. 1D-myo-Inositol 3-phosphate + H2O <=> myo-Inositol + Orthophosphate (R01187, EC 3.1.3.25). Catalysed by myo-inositol-1(or 4)-monophosphatase: Ppro_0018.
D-Glucose => D-Glucose 6-phosphate. ATP + D-Glucose <=> ADP + D-Glucose 6-phosphate (R00299, EC 2.7.1.2). Catalysed by glucokinase: Ppro_0649.

Name of this pathway: Streptomycin biosynthesis - Pelobacter propionicus
KEGG pathway ppd00521
Class: Metabolism > Biosynthesis of other secondary metabolites

Streptomycin is an aminocyclitol-aminoglycoside antibiotic produced by Streptomyces griseus. Streptomycin consists of aminocyclitol (streptidine), 6-deoxyhexose (streptose), and N-methyl-L-glucosamine moieties, which are formed by independent biosynthetic pathways. All of the moieties are derived from D-glucose. The streptidine moiety is synthesized via myo-inositol, which is then oxidized at C-1 and transaminated to give scyllo-inosamine. After phosphorylation, the compound is transamidinated by arginine. The same procedure is repeated at the C-3 position. The streptose moiety is made from D-glucose via a dTDP-glucose pathway. The exact biosynthetic route for the N-methyl-L-glucosamine moiety is unknown, though the biosynthetic gene cluster have been proposed.

Modules complete in this genome
dTDP-L-Rha biosynthesis, Glc-1P => dTDP-L-Rha (M00793)
